Acinetobacter pittii ST220
==========================

Carbohydrate-active enzymes of this genome, by CAZy family (locus or protein name [GenBank protein]).
Taxonomy ID: 48296
Lineage: cellular organisms; Bacteria; Pseudomonadati; Pseudomonadota; Gammaproteobacteria; Moraxellales; Moraxellaceae; Acinetobacter; Acinetobacter calcoaceticus/baumannii complex
Glycoside Hydrolases (GH) in 24 proteins; GlycosylTransferases (GT) in 20 proteins; Polysaccharide Lyases (PL) in 3 proteins; Carbohydrate Esterases (CE) in 3 proteins; Carbohydrate-Binding Modules (CBM) in 4 proteins

GH3 (1): DLK06_18040 [AZP30809.1]
GH19 (1): DLK06_00610 [AZP27722.1]
GH23 (7): DLK06_04795 [AZP28447.1]; DLK06_04685 [AZP28428.1]; DLK06_02515 [AZP28057.1]; DLK06_04775 [AZP31325.1]; DLK06_13015 [AZP29922.1]; DLK06_08465 [AZP29098.1]; DLK06_19620 [AZP31088.1]
GH23+CBM50+CBM50+CBM50+CBM50+CBM50+CBM50+CBM50+CBM50 (1): DLK06_14565 [AZP30202.1]
GH24 (2): DLK06_07900 [AZP28994.1]; DLK06_12980 [AZP29915.1]
GH25 (1): DLK06_19565 [AZP31078.1]
GH103 (2): DLK06_20600 [AZP31526.1]; DLK06_06255 (MltB) [AZP28705.1]
GH108 (5): DLK06_08500 [AZP31371.1]; DLK06_15600 [AZP30384.1]; DLK06_13395 [AZP29991.1]; DLK06_13720 [AZP30054.1]; DLK06_07510 [AZP28926.1]
GHnc (3): DLK06_13765 [AZP30063.1]; DLK06_05285 (MltG) [AZP28532.1]; DLK06_06250 [AZP28704.1]
GT2 (8): DLK06_20305 [AZP31203.1]; DLK06_15165 (PgaC) [AZP30306.1]; DLK06_20260 [AZP31194.1]; DLK06_07185 (PgaC) [AZP28866.1]; DLK06_05500 [AZP28567.1]; DLK06_20255 [AZP31193.1]; DLK06_02955 [AZP28128.1]; DLK06_13280 [AZP29972.1]
GT4 (3): DLK06_02945 [AZP28126.1]; DLK06_18030 [AZP30807.1]; DLK06_18355 [AZP30866.1]
GT19 (1): DLK06_10645 [AZP31397.1]
GT20 (1): DLK06_16135 (fragment) [AZP31466.1]
GT28 (1): DLK06_00745 (MurG) [AZP27746.1]
GT30 (1): DLK06_00865 [AZP27770.1]
GT51 (3): DLK06_06460 (MrcB) [AZP28743.1]; DLK06_01630 [AZP31285.1]; DLK06_14910 (MtgA) [AZP30262.1]
GT119 (2): DLK06_06260 [AZP28706.1]; DLK06_19330 (FtsW) [AZP31033.1]
PL42 (3): DLK06_15620 [AZP31459.1]; DLK06_12990 [AZP29917.1]; DLK06_07425 [AZP28909.1]
CE4 (1): DLK06_00670 (PuuE) [AZP27733.1]
CE4+GH153 (1): DLK06_15170 (PgaB) [AZP30307.1]
CE11 (1): DLK06_00775 [AZP27752.1]
CBM50 (3): DLK06_19685 [AZP31096.1]; DLK06_16050 [AZP30462.1]; DLK06_05765 [AZP28618.1]